L-lysine degradation via saccharopine pathway in Mytilus coruscus

Class: Amino-acid degradation. Proteins placed by automatic annotation (unreviewed entries).

Other members. Genes: MCOR_35856 (A0A6J8D3S7), MCOR_49789 (A0A6J8ECC8)
